One subsystem of KBase model GCF_000015105.1, a genome-scale metabolic model of Candidatus Ruthia magnifica str. Cm (Calyptogena magnifica): 10 reactions and 11 genes.
The model file names no subsystems; reactions are grouped by the subsystem or pathway that their identifiers have in BiGG, VMH, KEGG or MetaCyc, so a group may be only a fragment of its pathway.

- 2-Oxoglutarate + L-histidinol-phosphate <=> L-Glutamate + imidazole acetol-phosphate in the cytosol. 5-Amino-2-oxopentanoate:2-oxoglutarate aminotransferase (EC 2.6.1.9), encoded by RMAG_RS04735 and RMAG_RS03125.
- ATP + PRPP => PPi + H+ + Phosphoribosyl-ATP in the cytosol. 1-(5-phospho-D-ribosyl)-ATP:diphosphate phospho-alpha-D-ribosyl-transferase (EC 2.4.2.17), encoded by RMAG_RS03010 or RMAG_RS02660.
- H2O + Phosphoribosyl-ATP => PPi + 2 H+ + Phosphoribosyl-AMP in the cytosol. Phosphoribosyl-ATP pyrophosphohydrolase (EC 3.6.1.31), encoded by RMAG_RS01490 and RMAG_RS01485.
- H2O + Phosphoribosyl-AMP <=> phosphoribosylformiminoaicar-phosphate in the cytosol. 1-(5-phospho-D-ribosyl)-AMP 1,6-hydrolase (EC 3.5.4.19), encoded by RMAG_RS01490 and RMAG_RS01485.
- H+ + phosphoribosylformiminoaicar-phosphate <=> phosphoribulosylformimino-AICAR-phosphate in the cytosol. N-(5'-Phospho-D-ribosylformimino)-5-amino-1- (5''-phospho-D-ribosyl)-4-imidazolecarboxamide ketol-isomerase (EC 5.3.1.16), encoded by RMAG_RS04850.
- L-Glutamine + phosphoribulosylformimino-AICAR-phosphate => L-Glutamate + 2 H+ + D-erythro-imidazol-glycerol-phosphate + AICAR in the cytosol. Imidazole-glycerol-3-phosphate synthase (EC 2.4.2.-, 4.1.3.-, 4.3.2.10), encoded by RMAG_RS04715 and RMAG_RS00155.
- D-erythro-imidazol-glycerol-phosphate => H2O + imidazole acetol-phosphate in the cytosol. D-erythro-1-(Imidazol-4-yl)glycerol 3-phosphate hydro-lyase (EC 4.2.1.19), encoded by RMAG_RS04720.
- H2O + L-histidinol-phosphate => Phosphate + L-Histidinol in the cytosol. L-Histidinol-phosphate phosphohydrolase (EC 3.1.3.15), no gene assigned.
- NAD + L-Histidinol <=> NADH + H+ + L-Histidinal in the cytosol. L-Histidinol:NAD+ oxidoreductase (EC 1.1.1.23), encoded by RMAG_RS03015.
- H2O + NAD + L-Histidinal => NADH + 2 H+ + L-Histidine in the cytosol. L-Histidinal:NAD+ oxidoreductase (EC 1.1.1.23), encoded by RMAG_RS03015.

Genes: RMAG_RS04735, RMAG_RS03125, RMAG_RS03010, RMAG_RS02660, RMAG_RS03015, RMAG_RS01490, RMAG_RS01485, RMAG_RS04850, RMAG_RS04715, RMAG_RS00155, RMAG_RS04720

Subsystem: Histidine metabolism